MapMan bin: External stimuli response > light > UV-A/blue light > zeitlupe-mediated photoperception > substrate adaptor of SCF E3 ubiquitin ligase complex (ADO)
Species: Asparagus officinalis
Database: MapMan bin assignment (PLAZA 5.0)
Identifier: 26.1.2.3.1
Parent bin: External stimuli response > light > UV-A/blue light > zeitlupe-mediated photoperception

Genes assigned to this bin (3):
- evm.TU.AsparagusV1_01.57.V1.1
- evm.TU.AsparagusV1_03.1576.V1.1
- evm.TU.AsparagusV1_05.3491.V1.1
